Organism: Shewanella halifaxensis HAW-EB4. Proteins placed by automatic annotation (unreviewed entries).

Other members. Genes: Shal_1102 (B0TJ80)

Pathway: L-tyrosine biosynthesis (amino-acid biosynthesis) in Shewanella halifaxensis HAW-EB4.
